Protein lipoylation via endogenous pathway in Hydrocarboniclastica marina

Class: Protein modification. Proteins placed by automatic annotation (unreviewed entries).

Sub-pathway: protein N(6)-(lipoyl)lysine from octanoyl-[acyl-carrier-protein]
Step 1 of 2: lipoyl(octanoyl) transferase (EC 2.3.1.181). Genes: lipB (soil367_04115, A0A4P7XE34)
  octanoyl-[ACP] + L-lysyl-[protein] = N(6)-octanoyl-L-lysyl-[protein] + holo-[ACP] + H(+) [RHEA:17665]
Step 2 of 2: lipoyl synthase (EC 2.8.1.8). Genes: lipA (soil367_14330, A0A4P7XKI8)
  [[Fe-S] cluster scaffold protein carrying a second [4Fe-4S](2+) cluster] + N(6)-octanoyl-L-lysyl-[protein] + 2 oxidized [2Fe-2S]-[ferredoxin] + 2 S-adenosyl-L-methionine + 4 H(+) = [[Fe-S] cluster scaffold protein] + N(6)-[(R)-dihydrolipoyl]-L-lysyl-[protein] + 4 Fe(3+) + 2 hydrogen sulfide + 2 5'-deoxyadenosine + 2 L-methionine + 2 reduced [2Fe-2S]-[ferredoxin] [RHEA:16585]
